L-methionine biosynthesis via de novo pathway in Opisthorchis felineus

Class: Amino-acid biosynthesis. Proteins placed by automatic annotation (unreviewed entries).

Other members. Genes: CRM22_009828 (A0A4S2L576)
